CTP biosynthesis via de novo pathway in Drosophila navojoa

Class: Pyrimidine metabolism. Proteins placed by automatic annotation (unreviewed entries).

Sub-pathway: CTP from UDP
Step 2 of 2: CTP synthase (glutamine hydrolyzing) (EC 6.3.4.2). Genes: AWZ03_013081 (A0A484AVT0)
  UTP + L-glutamine + ATP + H2O = CTP + L-glutamate + ADP + phosphate + 2 H(+) [RHEA:26426]
